MapMan bin: RNA biosynthesis > RNA polymerase III-dependent transcription > TFIIIc transcription factor complex > component TFC4/Tau131
Species: Zea mays
Database: MapMan bin assignment (PLAZA 5.0)
Identifier: 15.4.4.4
Parent bin: RNA biosynthesis > RNA polymerase III-dependent transcription > TFIIIc transcription factor complex

Genes assigned to this bin (1):
- LOC103652996 (general transcription factor 3C polypeptide 3)
